One subsystem of Flavobacterium_frigidarium_S25_bc21_testmultiplegenomes (TheMEMOLab/SalmonMicrobialGenomeAtlas_SMGA), a genome-scale metabolic model of Flavobacterium frigidarium: 10 reactions and 15 genes.

1. Alanine dehydrogenase (EC 1.4.1.1)
   L-alanine + H2O + NAD+ ⇌ H+ + NADH + Ammonium + Pyruvate  (cytosol)
   Genes: Flavobacterium_frigidarium_S25_bc21__testmultiplegenomes.RAST.CDS.3347

2. Alanine Racemase, EC 5.1.1.1
   L-alanine ⇌ D-alanine  (cytosol)
   Genes: (Flavobacterium_frigidarium_S25_bc21__testmultiplegenomes.RAST.CDS.549 or Flavobacterium_frigidarium_S25_bc21__testmultiplegenomes.RAST.CDS.1482) or Flavobacterium_frigidarium_S25_bc21__testmultiplegenomes.RAST.CDS.3275

3. D-alanine--D-alanine ligase (EC 6.3.2.4)
   2 D-alanine + ATP → ADP + D-Alanyl-D-alanine + H+ + phosphate  (cytosol)
   Genes: Flavobacterium_frigidarium_S25_bc21__testmultiplegenomes.RAST.CDS.373

4. D-alanine-D-alanine dipeptidase, EC 3.4.13.22
   D-Alanyl-D-alanine + H2O → 2 D-alanine  (cytosol)
   Genes: Flavobacterium_frigidarium_S25_bc21__testmultiplegenomes.RAST.CDS.423

5. aspartase racemase, EC 5.1.1.13
   D-aspartate ⇌ L-aspartate  (cytosol)
   Genes: Flavobacterium_frigidarium_S25_bc21__testmultiplegenomes.RAST.CDS.3275

6. Argininosuccinate Synthase, EC 6.3.4.5
   L-aspartate + ATP + L-citrulline → AMP + N(omega)-(L-Arginino)succinate + H+ + Diphosphate  (cytosol)
   Genes: Flavobacterium_frigidarium_S25_bc21__testmultiplegenomes.RAST.CDS.3197

7. Argininosuccinate Lyase, EC 4.3.2.1
   N(omega)-(L-Arginino)succinate ⇌ L-arginine + Fumarate  (cytosol)
   Genes: Flavobacterium_frigidarium_S25_bc21__testmultiplegenomes.RAST.CDS.3189 or Flavobacterium_frigidarium_S25_bc21__testmultiplegenomes.RAST.CDS.3188

8. Asparagine Synthase (Glutamine-Hydrolysing), EC 6.3.5.4
   L-aspartate + ATP + L-glutamine + H2O → AMP + L-asparagine + L-glutamate + H+ + Diphosphate  (cytosol)
   Genes: Flavobacterium_frigidarium_S25_bc21__testmultiplegenomes.RAST.CDS.2499 or Flavobacterium_frigidarium_S25_bc21__testmultiplegenomes.RAST.CDS.2497

9. L-Asparagine Amidohydrolase / Cyanoamino Acid Metabolism / Nitrogen Metabolism Ec:3.5.1.1 Ec:3.5.1.38
   L-asparagine + H2O → L-aspartate + Ammonium  (cytosol)
   Genes: Flavobacterium_frigidarium_S25_bc21__testmultiplegenomes.RAST.CDS.1488

10. Aspartate Transaminase, EC 2.6.1.1
   2-Oxoglutarate + L-aspartate ⇌ L-glutamate + Oxaloacetate  (cytosol)
   Genes: Flavobacterium_frigidarium_S25_bc21__testmultiplegenomes.RAST.CDS.1216 or (Flavobacterium_frigidarium_S25_bc21__testmultiplegenomes.RAST.CDS.2435 or Flavobacterium_frigidarium_S25_bc21__testmultiplegenomes.RAST.CDS.1216 or Flavobacterium_frigidarium_S25_bc21__testmultiplegenomes.RAST.CDS.2239)

Subsystem: Alanine and aspartate metabolism